Organism: Arabidopsis thaliana
Source: PlantRegMap

Targets with a motif in open or footprinted chromatin (1076):
2-Cys Prx B, 4CL1, ABCB29, ABCE1, ABCI20, ABO5, ACS8, ADF6, ADR1-L2, AGC1.5, AGD6, AGL26, AGL30, AGP17, AGP18, AIRP2, AKR2, ALMT9, AMK2, AN, AP1, AQI, ARF16, ARFC1, ARP6,
ASHH1, ASHR2, ASN1, ASN3, AT1G01350, AT1G01448, AT1G01890, AT1G01930, AT1G01940, AT1G01990, AT1G02160, AT1G02180, AT1G02190, AT1G02405, AT1G02410, AT1G02740, AT1G02750, AT1G02816, AT1G02890, AT1G02960, AT1G03140, AT1G03150, AT1G03370, AT1G03650, AT1G04684,
AT1G04945, AT1G05350, AT1G05840, AT1G05860, AT1G06002, AT1G06200, AT1G06210, AT1G06720, AT1G06730, AT1G06840, AT1G07119, AT1G07160, AT1G07170, AT1G07820, AT1G07830, AT1G07990, AT1G08390, AT1G08400, AT1G08410, AT1G08710, AT1G08845, AT1G08950, AT1G09794, AT1G10720, AT1G11125,
AT1G11220, AT1G11230, AT1G11640, AT1G11710, AT1G12020, AT1G12500, AT1G14060, AT1G14345, AT1G14680, AT1G14780, AT1G14810, AT1G15165, AT1G15230, AT1G15240, AT1G16270, AT1G16650, AT1G17330, AT1G17350, AT1G18280, AT1G18415, AT1G18440, AT1G18540, AT1G18680, AT1G19290, AT1G19485,
AT1G20070, AT1G20270, AT1G20480, AT1G20490, AT1G20691, AT1G20967, AT1G21350, AT1G21380, AT1G21680, AT1G21770, AT1G22200, AT1G22750, AT1G22830, AT1G22860, AT1G22882, AT1G23440, AT1G24350, AT1G24360, AT1G24600, AT1G26160, AT1G26660, AT1G27090, AT1G27400, AT1G27480, AT1G28540,
AT1G29470, AT1G30800, AT1G30910, AT1G31760, AT1G31790, AT1G32530, AT1G33250, AT1G33260, AT1G33290, AT1G33415, AT1G34110, AT1G34220, AT1G34300, AT1G35830, AT1G43860, AT1G44770, AT1G44780, AT1G44920, AT1G44960, AT1G45165, AT1G47340, AT1G48200, AT1G48210, AT1G48230, AT1G48550,
AT1G48560, AT1G48580, AT1G48950, AT1G49140, AT1G49150, AT1G49610, AT1G50510, AT1G51370, AT1G51440, AT1G51540, AT1G51550, AT1G51580, AT1G52220, AT1G53080, AT1G53325, AT1G53330, AT1G53780, AT1G53785, AT1G54260, AT1G56130, AT1G56180, AT1G59885, AT1G60080, AT1G60525, AT1G61620,
AT1G61770, AT1G62421, AT1G62422, AT1G62970, AT1G64618, AT1G65070, AT1G65080, AT1G65950, AT1G67300, AT1G67328, AT1G68568, AT1G69070, AT1G69430, AT1G70150, AT1G70581, AT1G70590, AT1G71350, AT1G71420, AT1G71430, AT1G71490, AT1G71730, AT1G71740, AT1G71940, AT1G72130, AT1G72530,
AT1G72570, AT1G73340, AT1G73550, AT1G73710, AT1G73875, AT1G73940, AT1G74390, AT1G74400, AT1G74470, AT1G75810, AT1G76020, AT1G76590, AT1G76728, AT1G77480, AT1G77680, AT1G77880, AT1G77992, AT1G78840, AT1G79075, AT1G79290, AT1G80930, AT2G01060, AT2G01070, AT2G01710, AT2G01810,
AT2G02061, AT2G02440, AT2G02780, AT2G03320, AT2G04540, AT2G05590, AT2G05752, AT2G05755, AT2G05812, AT2G05920, AT2G06000, AT2G14247, AT2G17020, AT2G17030, AT2G17630, AT2G18900, AT2G19630, AT2G20060, AT2G20784, AT2G20920, AT2G21290, AT2G21690, AT2G21700, AT2G22530, AT2G23070,
AT2G23390, AT2G24945, AT2G25800, AT2G26470, AT2G27505, AT2G27720, AT2G28050, AT2G28920, AT2G29679, AT2G31140, AT2G32315, AT2G32320, AT2G32415, AT2G33180, AT2G33430, AT2G34300, AT2G34970, AT2G35040, AT2G35050, AT2G36030, AT2G36300, AT2G36580, AT2G37110, AT2G37310, AT2G37320,
AT2G37362, AT2G39020, AT2G39975, AT2G40010, AT2G40020, AT2G40095, AT2G40400, AT2G40770, AT2G41178, AT2G41190, AT2G41760, AT2G42150, AT2G42230, AT2G42240, AT2G42320, AT2G42450, AT2G42650, AT2G42920, AT2G43140, AT2G43210, AT2G43235, AT2G43800, AT2G43930, AT2G44090, AT2G44198,
AT2G44200, AT2G44255, AT2G44310, AT2G44420, AT2G44660, AT2G44730, AT2G44735, AT2G44770, AT2G44970, AT2G45290, AT2G45460, AT2G45530, AT2G45620, AT2G46120, AT2G46160, AT2G46420, AT2G46900, AT2G47115, AT2G47330, AT2G47340, AT2G48100, AT3G01060, AT3G01790, AT3G01800, AT3G01820,
AT3G01920, AT3G01930, AT3G02080, AT3G02650, AT3G02760, AT3G03100, AT3G03150, AT3G04160, AT3G04350, AT3G04600, AT3G05220, AT3G05250, AT3G05510, AT3G05570, AT3G06150, AT3G06520, AT3G07300, AT3G07530, AT3G07760, AT3G07790, AT3G07910, AT3G09440, AT3G09580, AT3G09750, AT3G09890,
AT3G10030, AT3G10680, AT3G10810, AT3G11100, AT3G11110, AT3G11591, AT3G11800, AT3G12260, AT3G13275, AT3G13277, AT3G13500, AT3G13700, AT3G13740, AT3G13800, AT3G13910, AT3G14120, AT3G14160, AT3G14920, AT3G15260, AT3G15670, AT3G16010, AT3G16990, AT3G17430, AT3G17640, AT3G17710,
AT3G18230, AT3G18410, AT3G18870, AT3G19360, AT3G19630, AT3G19740, AT3G20710, AT3G21295, AT3G22180, AT3G22600, AT3G23090, AT3G23660, AT3G23940, AT3G24200, AT3G24506, AT3G24840, AT3G24860, AT3G25210, AT3G25430, AT3G25660, AT3G25716, AT3G25805, AT3G26115, AT3G26147, AT3G26480,
AT3G26580, AT3G26630, AT3G26920, AT3G26950, AT3G27110, AT3G27770, AT3G28480, AT3G29300, AT3G29305, AT3G29310, AT3G29330, AT3G42150, AT3G44010, AT3G44430, AT3G44798, AT3G45040, AT3G45050, AT3G45770, AT3G45820, AT3G45830, AT3G46450, AT3G47341, AT3G47630, AT3G47910, AT3G48460,
AT3G48490, AT3G48880, AT3G49100, AT3G49230, AT3G49796, AT3G49910, AT3G49990, AT3G50140, AT3G50230, AT3G50370, AT3G50651, AT3G50790, AT3G51265, AT3G51270, AT3G51500, AT3G51940, AT3G52860, AT3G53890, AT3G54000, AT3G54804, AT3G56120, AT3G57570, AT3G57980, AT3G58110, AT3G58140,
AT3G58450, AT3G58600, AT3G58660, AT3G59068, AT3G59640, AT3G59940, AT3G60340, AT3G60805, AT3G60810, AT3G61010, AT3G61080, AT3G61100, AT3G61105, AT3G61260, AT3G61540, AT3G61827, AT3G61829, AT3G61870, AT3G62710, AT3G62810, AT4G00895, AT4G01023, AT4G01400, AT4G01870, AT4G02200,
AT4G02820, AT4G02940, AT4G03540, AT4G05460, AT4G08170, AT4G09649, AT4G09830, AT4G10740, AT4G10750, AT4G10800, AT4G13110, AT4G13720, AT4G14145, AT4G14270, AT4G14530, AT4G14805, AT4G14820, AT4G14920, AT4G15260, AT4G16380, AT4G16800, AT4G16900, AT4G16915, AT4G17540, AT4G18230,
AT4G18520, AT4G18530, AT4G19150, AT4G19610, AT4G20030, AT4G21300, AT4G22120, AT4G22760, AT4G23330, AT4G24370, AT4G24380, AT4G24440, AT4G25210, AT4G25386, AT4G25680, AT4G25710, AT4G25719, AT4G26120, AT4G26480, AT4G26555, AT4G27090, AT4G27100, AT4G27720, AT4G28020, AT4G28140,
AT4G28180, AT4G28260, AT4G28430, AT4G29000, AT4G29410, AT4G29415, AT4G30780, AT4G31290, AT4G31875, AT4G31930, AT4G32960, AT4G33060, AT4G33355, AT4G33467, AT4G33905, AT4G34090, AT4G35025, AT4G35030, AT4G35295, AT4G35720, AT4G35730, AT4G36245, AT4G36370, AT4G36550, AT4G37170,
AT4G37380, AT4G38050, AT4G38052, AT4G38225, AT4G38405, AT4G38410, AT4G39600, AT4G39838, AT4G40050, AT5G01010, AT5G01070, AT5G01175, AT5G01280, AT5G01670, AT5G01910, AT5G02220, AT5G02280, AT5G02815, AT5G02850, AT5G03100, AT5G03350, AT5G03890, AT5G04047, AT5G04050, AT5G04670,
AT5G04885, AT5G05220, AT5G05550, AT5G05965, AT5G06120, AT5G06330, AT5G06360, AT5G06670, AT5G07135, AT5G07140, AT5G08050, AT5G08415, AT5G09540, AT5G09800, AT5G11330, AT5G11340, AT5G11720, AT5G11770, AT5G11840, AT5G11850, AT5G11960, AT5G13340, AT5G14011, AT5G14600, AT5G14850,
AT5G15220, AT5G15280, AT5G15870, AT5G16235, AT5G16860, AT5G17270, AT5G17370, AT5G17847, AT5G18040, AT5G18200, AT5G18790, AT5G18800, AT5G18850, AT5G19025, AT5G19050, AT5G19900, AT5G20220, AT5G20740, AT5G22390, AT5G22730, AT5G24340, AT5G24450, AT5G24650, AT5G24740, AT5G24990,
AT5G25070, AT5G25080, AT5G25752, AT5G25754, AT5G25757, AT5G26260, AT5G26731, AT5G27510, AT5G27730, AT5G28262, AT5G37440, AT5G37750, AT5G38220, AT5G38990, AT5G39410, AT5G39785, AT5G40460, AT5G40520, AT5G40530, AT5G40540, AT5G41265, AT5G41270, AT5G41450, AT5G42110, AT5G42770,
AT5G43245, AT5G43870, AT5G44300, AT5G44450, AT5G44530, AT5G45490, AT5G46390, AT5G47590, AT5G47660, AT5G47930, AT5G48200, AT5G48760, AT5G49040, AT5G49530, AT5G51260, AT5G51740, AT5G52070, AT5G52380, AT5G52530, AT5G53070, AT5G54170, AT5G54700, AT5G54720, AT5G54860, AT5G55220,
AT5G55580, AT5G56140, AT5G56940, AT5G57150, AT5G57300, AT5G57310, AT5G57567, AT5G58410, AT5G58450, AT5G59020, AT5G59060, AT5G59070, AT5G59740, AT5G59945, AT5G60030, AT5G60460, AT5G61412, AT5G62060, AT5G62580, AT5G62840, AT5G62950, AT5G63290, AT5G63300, AT5G63370, AT5G63380,
AT5G63820, AT5G63940, AT5G64735, AT5G65120, AT5G65400, AT5G65445, AT5G65575, AT5G65615, AT5G65860, AT5G66240, AT5G66540, AT5G66860, AT5G67170, AT5G67220, AT5G67290, ATG10, ATKRS-1, ATL43, ATMRK1, ATN1, ATPD, ATSUV3, ATXR6, ATZW10, AUG2,
AXS2, BAG5, BAM1, BAM7, BGAL8, BIOF, BPM4, BRU6, BRXL1, BTI3, bZIP5, CAT5, CBL3, CCR3, CDC48C, CDPK6, CDSP32, CER9, CESA1, CFM2, CGL1, CHX9, CINV1, CIPK7, CKA3,
ckl4, CLPC1, CML37, CNGC10, CNGC6, COB, CPB, cpHsc70-2, CPK5, CRF1, CRK24, CSI1, CSLG1, CSR1, CUL1, CXE13, CYCP1;1, CYCP4;1, CYP86A4, CYP97A3, DAA1, DBP1, DBR1, DCP5, DEAR2,
DI21, DMS11, DRB4, DRM2, EDA9, EIF2, eIFiso4G2, ELC, ELF4-L1, ELO3, emb1513, EMB1674, EMB1687, EMB1789, EMB2261, emb2411, emb2444, emb2734, EMB3129, EMB93, ENO1, ENODL16, ENODL7, ERH3, ERL2,
EXO84B, EXP3, EYE, F2KP, FAMT, FAP1, FBA4, FBS4, FBW2, FDM3, FEI1, FER3, Fes1C, FHY1, FLA13, FLA16, FLA17, FRI, FSD3, G6PD5, GATA6, GC5, GDI1, GDPD5, GH9B18,
GH9B7, GLCAK, GLN1.3, GLY2, GLYI7, GolS1, GPAT6, GRP23, GRX4, GSA1, GSL8, GSTU13, HAM2, HAOX2, HCA2, HEMC, HEN2, HIS1-3, HIT1, HIT3, HMGB2, HSFA3, HSL1, HSP93-III, HTA6,
HVA22B, HVA22H, HY5, IMD2, IMS1, IRX9-L, ISPF, KDTA, KMS2, LACS6, LBD11, LCD1, LCL1, LGT9, LHCB4.2, LKP2, LOH1, LON1, LRB1, LSF1, LSMT-L, LTPG1, LWD2, LYK4, MAML-4,
MAP1D, MAPR2, MED22B, MEE12, MEE4, MEE50, MEF19, MEF29, MEKK1, MES3, MFP1, MIR156h, MIR168b, MIR405a, MIR848, MORF6, MSH3, MSL3, MSR1, MSR2, mtHsc70-1, MTM1, MTP11, MUM4, MUR3,
MYB77, MYBR1, MYC3, NAC004, NAC019, NAC082, NAGS1, NAP7, NBP35, NDB2, NDL1, NDL3, NDP1, NF-YB3, NF-YC1, NFS1, NFXL2, NHL25, NHX3, NIC2, NIMIN-2, NodGS, NP3, NPSN13, NRAMP1,
NRPA1, NTRC, NUC, OCT3, OEP7, OPR1, OPR2, OPS, OPT4, ORC5, OTP43, OTP51, OXA1, p24beta2, PABN1, PAP15, PAP8, PBC1, PBC2, PDCB5, PDE320, PDE340, PDIL5-1, PEX11E, PEX13,
PEX4, PFK2, PGPS2, PGSIP6, PHB2, PHR1, PHS1, PIA1, PIP2;5, PIRL2, PLS, PME44, POM1, PP2-A1, PP2-A15, PP7, PPa4, PRA1.E, PRA1.F4, PRMT11, PRMT3, PRORP2, PSAH2, PSAO, PUB22,
PUB23, PUX3, PYL7, RAB1C, RAD54, RANGAP1, RBL2, RBP45A, RDR2, RH1, RIBA2, RIBA3, RID3, RIPK, RKP, RLK, RLP16, RMA3, ROS3, RPL23AA, RPL24, RPSAb, RS27A, RS2Z32, RS31,
RS31a, RUS2, SAR1, SAUR21, SCAMP2, SDG20, SDHAF2, SDN2, SECE1, SERAT1;1, SETH3, SK2, SK20, SK21, sks4, sks5, SLK1, SMO1-2, SNM1, SNOR37-2, SNX2b, SOS5, SOX, SPHK2, SPR1,
SRF6, SRF8, SS1, SS4, STN8, STV1, SULA, SUT2, SUVH3, SWAP70, SYP42, TAF12, TAF15b, TERT, TET2, TET4, TEX1, TIC, Tic20-I, TIC21, TIFY10B, TIFY7, TMT3, TOC1, TOC64-V,
TOC75-IV, TOP3A, TPR3, TSC10B, TTN5, ty2, UBP13, UBP17, UCNL, UDG4, UKL3, ULT1, UMAMIT42, UNE2, VAB1, VPS20.1, WPP1, WRKY15, WRKY25, WTF9, XRN3, XT2, XXT4, Y14, YLS8,
ZPR1

Regulon: DEAR2 targets
Transcription factor gene: AT5G67190
